RNA processing > organelle machinery > pre-mRNA splicing > plastidial RNA splicing > group-II intron splicing > splicing factor (THA8)
Oryza alta, MapMan bin assignment (PLAZA 5.0)

Identifier: 16.11.4.1.1.7
Parent bin: RNA processing > organelle machinery > pre-mRNA splicing > plastidial RNA splicing > group-II intron splicing

Genes assigned to this bin (2):
- GWHGAZTO044468
- GWHGAZTO091953
